(+)-camphor biosynthesis

Organism: Setaria italica
Source: SetariaCyc table of 20230103 (computationally predicted pathway/genome database)

Reaction steps:
1. geranyl diphosphate => (+)-bornyl-diphosphate (EC 5.5.1.8; GERANYL-DIPHOSPHATE-CYCLASE-RXN)
   no enzyme is linked to this step in the database
2. (+)-bornyl-diphosphate + H2O => (+)-borneol + diphosphate (EC 3.1.3; RXN-13046)
   no enzyme is linked to this step in the database
3. (+)-borneol + NAD+ => (+)-camphor + NADH + H+ (EC 1.1.1.198; +-BORNEOL-DEHYDROGENASE-RXN)
   enzyme: (+)-borneol dehydrogenase, encoded by Seita.6G139400, Seita.2G422300

Genes (2): Seita.6G139400, Seita.2G422300

Identifier: PWY-6990
Synonyms: (R)-camphor biosynthesis
Pathway class: Camphor Biosynthesis
Linked pathways: geranyl diphosphate -> geranyl diphosphate biosynthesis
Evidence in the reference record: computational

Summary (from the reference record of this pathway):
Camphor is a bicyclic monoterpene with a characteristic pungent odor and taste. Two enantiomers occur naturally - (+)-camphor, which is produced by several trees, including the camphor tree (Cinnamomum camphora), and (-)-camphor, which is found in essential oils of several plants (see (-)-camphor biosynthesis). (+)-camphor is one of the major components of the volatile oil of sage (Salvia officinalis), where it appears to function as a phytotoxin inhibiting the growth of competing grasses. Immature sage leaves synthesize and accumulate camphor most rapidly, and the camphor content of the leaves increases as they expand [PMID 16661761]. The first proposal for a pathway for (+)-camphor biosynthesis suggested that neryl diphosphate was converted to (+)-borneol, which was then dehydrogenated to camphor [PMID 10906]. Subsequent studies showed that a cyclic pyrophosphate intermediate was involved [PMID 921300] and that the preferred precursor was geranyl diphosphate, rather than neryl diphosphate [PMID 42356], leading to the pathway described here. The first pathway enzyme to be partially purifed and characterized was (+)-borneol dehydrogenase, which catalyzes the last step in the pathway [PMID 677891]. This was followed by a partial purification of (+)-bornyl-diphosphate diphosphatase [PMID 42357] and (+)-bornyl diphosphate synthase [PMID 42356, 9614092].
